Menaquinone biosynthesis in Liquorilactobacillus capillatus DSM 19910

Class: Quinol/quinone metabolism. Proteins placed by automatic annotation (unreviewed entries).

Sub-pathway: menaquinol from 1,4-dihydroxy-2-naphthoate
Step 2 of 2: demethylmenaquinone methyltransferase (EC 2.1.1.163). Genes: menG (FC81_GL001709, A0A0R1M9L0)
  a 2-demethylmenaquinol + S-adenosyl-L-methionine = a menaquinol + S-adenosyl-L-homocysteine + H(+) [RHEA:42640]

Not placed at a step:
Other members. Genes: FC81_GL000820 (A0A0R1M372)
